Galactose metabolism in Mystacornis crossleyi

Class: Carbohydrate metabolism. Proteins placed by automatic annotation (unreviewed entries).

Member: UDP-glucose--hexose-1-phosphate uridylyltransferase (EC 2.7.7.12). Genes: Galt (MYSCRO_R07123, A0A7L2ST09)
  alpha-D-galactose 1-phosphate + UDP-alpha-D-glucose = alpha-D-glucose 1-phosphate + UDP-alpha-D-galactose [RHEA:13989]
Member: UDP-glucose 4-epimerase (EC 5.1.3.2); UDP-N-acetylglucosamine 4-epimerase (EC 5.1.3.7). Genes: Gale (MYSCRO_R01927, A0A7L2SSW7)
  UDP-alpha-D-glucose = UDP-alpha-D-galactose [RHEA:22168]
  UDP-N-acetyl-alpha-D-glucosamine = UDP-N-acetyl-alpha-D-galactosamine [RHEA:20517]
